Path2Models BMID000000141591: Isoquinoline alkaloid biosynthesis
Organism: Rickettsia montanensis (strain OSU 85-930)
2 reactions and 1 gene.
The model assigns no subsystems; reactions are grouped by the KEGG pathway of their KEGG reaction, so a group may be only a fragment of its pathway. Arrows are two-way because the pipeline did not curate directions.

1. L-tyrosine:2-oxoglutarate aminotransferase, EC 2.6.1.1, 2.6.1.5, 2.6.1.57, 2.6.1.9
   2-oxoglutarate + L-tyrosine zwitterion <=> 3-(4-hydroxyphenyl)pyruvate + L-glutamate  (intracellular)
   Genes: MCI_04800
   KEGG R00734

2. L-Tyrosine:oxygen oxidoreductase (deaminating), EC 1.4.3.2
   H(+) + H2O + dioxygen + L-tyrosine zwitterion <=> H(+) + NH4(+) + 3-(4-hydroxyphenyl)pyruvate + hydrogen peroxide  (intracellular)
   Genes: MCI_04800
   KEGG R00729